Organism: Peterkaempfera bronchialis. Proteins placed by automatic annotation (unreviewed entries).

Sub-pathway: (S)-allantoin from urate
Step 1 of 3: factor independent urate hydroxylase (EC 1.7.3.3). Genes: pucL (C7M71_005125, A0A345ST71)
  urate + O2 + H2O = 5-hydroxyisourate + H2O2 [RHEA:21368]

Pathway: urate degradation (purine metabolism) in Peterkaempfera bronchialis.
